Glycerophospholipid metabolism in Stutzerimonas degradans

Class: Membrane lipid metabolism. Proteins placed by automatic annotation (unreviewed entries).

Member: glycerol-3-phosphate dehydrogenase [NAD(P)(+)] (EC 1.1.1.94); glycerol-3-phosphate dehydrogenase (NAD(+)) (EC 1.1.1.8). Genes: gpsA (CXK95_16060, A0A8E2U0N4)
  sn-glycerol 3-phosphate + NAD(+) = dihydroxyacetone phosphate + NADH + H(+) [RHEA:11092]
  sn-glycerol 3-phosphate + NADP(+) = dihydroxyacetone phosphate + NADPH + H(+) [RHEA:11096]
